Histidine biosynthesis in Finegoldia magna ATCC 29328

Genome GCF_000010185.1 (Tissierellia); 2 of 11 orthologous groups present.

- PrsA, Phosphoribosylpyrophosphate synthetase (COG0462; EC 2.7.6.1): FMG_RS06065 (WP_002839913.1, 368 aa)
  D-ribose 5-phosphate + ATP = 5-phospho-alpha-D-ribose 1-diphosphate + AMP + H(+)
- HIS2, Histidinol phosphatase, PHP family (COG1387; EC 3.1.3.15): FMG_RS02155 (WP_002838788.1, 263 aa), FMG_RS05725 (WP_012290817.1, 249 aa)
  L-histidinol phosphate + H2O = L-histidinol + phosphate
Not found in this genome: HisG (COG0040), HisI2 (COG0140), HisI1 (COG0139), HisA (COG0106), HisF (COG0107), HisH (COG0118), HisB2 (COG0131), HisB1/GmhB (COG0241), HisD (COG0141)
